GDP-alpha-D-mannose biosynthesis in Rhinopomastus cyanomelas

Class: Nucleotide-sugar biosynthesis. Proteins placed by automatic annotation (unreviewed entries).

Sub-pathway: alpha-D-mannose 1-phosphate from D-fructose 6-phosphate
Step 1 of 2: mannose-6-phosphate isomerase (EC 5.3.1.8). Genes: Mpi (RHICYA_R01694, A0A7L1N7C1)
  D-mannose 6-phosphate = D-fructose 6-phosphate [RHEA:12356]
Step 2 of 2: phosphomannomutase (EC 5.4.2.8). Genes: Pmm2 (RHICYA_R14759, A0A7L1MXT4), Pmm1 (RHICYA_R13686, A0A7L1NMW4)
  alpha-D-mannose 1-phosphate = D-mannose 6-phosphate [RHEA:11140]

Not placed at a step:
Other members. Genes: Gmppb (RHICYA_R10890, A0A7L1N116)
